Ubiquinone biosynthesis in Dinoroseobacter shibae DFL 12 DSM 16493

Genome GCF_000018145.1 (Alphaproteobacteria); 6 of 9 orthologous groups present.

- UbiA, 4-hydroxybenzoate polyprenyltransferase (COG0382; EC 2.5.1.39): DSHI_RS15715 (WP_012179761.1, 322 aa), DSHI_RS17865 (WP_012180186.1, 301 aa)
  an all-trans-polyprenyl diphosphate + 4-hydroxybenzoate = a 4-hydroxy-3-(all-trans-polyprenyl)benzoate + diphosphate
- UbiD, 3-polyprenyl-4-hydroxybenzoate decarboxylase catalytic subunit (COG0043; EC 4.1.1.98): DSHI_RS18775 (WP_012187091.1, 469 aa)
  a 4-hydroxy-3-(all-trans-polyprenyl)benzoate + H(+) = a 2-(all-trans-polyprenyl)phenol + CO2
- UbiX, 3-polyprenyl-4-hydroxybenzoate decarboxylase partner subunit (COG0163; EC 2.5.1.129): DSHI_RS18765 (WP_012187093.1, 197 aa)
  dimethylallyl phosphate + FMNH2 = prenylated FMNH2 + phosphate
- UbiH, 2-polyprenyl-6-methoxyphenol hydroxylase (COG0654; EC 1.14.13.240): DSHI_RS00295 (WP_012176744.1, 421 aa), DSHI_RS05320 (WP_012177712.1, 402 aa), DSHI_RS09605 (WP_012178557.1, 389 aa), DSHI_RS12180 (WP_012179059.1, 399 aa), DSHI_RS17610 (WP_012180136.1, 389 aa), DSHI_RS19250 (WP_012187208.1, 541 aa)
  a 2-(all-trans-polyprenyl)phenol + NADPH + O2 + H(+) = a 3-(all-trans-polyprenyl)benzene-1,2-diol + NADP(+) + H2O
- AarF, Probable protein kinase of UbiI (COG0661): DSHI_RS17060 (WP_012180026.1, 509 aa), DSHI_RS21155 (WP_012187493.1, 440 aa)
- UbiG, 2-polyprenyl-6-hydroxyphenol methylase (COG2227; EC 2.1.1.222): DSHI_RS17220 (WP_012180057.1, 232 aa), DSHI_RS17905 (WP_012180194.1, 227 aa), DSHI_RS17965 (WP_012180206.1, 248 aa)
  a 3-(all-trans-polyprenyl)benzene-1,2-diol + S-adenosyl-L-methionine = a 2-methoxy-6-(all-trans-polyprenyl)phenol + S-adenosyl-L-homocysteine + H(+)
Not found in this genome: UbiC (COG3161), COQ7 (COG2941), COQ4 (COG5031)
